menaquinol-10 biosynthesis

Organism: Dokdonia sp. MED134
Source: GCF_000152925Cyc (gene list; steps from MetaCyc) (computationally predicted pathway/genome database)

Reaction steps:
1. all-trans-decaprenyl diphosphate + 1,4-dihydroxy-2-naphthoate + H+ => demethylmenaquinol-10 + diphosphate + CO2 (EC 2.5.1.74; RXN-9358)
2. S-adenosyl-L-methionine + demethylmenaquinol-10 => H+ + menaquinol-10 + S-adenosyl-L-homocysteine (EC 2.1.1.163; RXN-9361)

Genes (1): MED134_RS05490

Identifier: PWY-5890
Synonyms: vitamin K2 biosynthesis; menaquinone-10 biosynthesis
Pathway class: Menaquinol Biosynthesis
Part of: superpathway of menaquinol-10 biosynthesis
Linked pathways: all-trans-decaprenyl diphosphate -> all-trans-decaprenyl diphosphate biosynthesis
Expected taxonomic range: Actinobacteria; Bacteroidetes
